A KEGG organism pathway
Organism: Entomospira culicis (Prokaryotes > Bacteria > Spirochaetota > Entomospira)
The steps and any description are KEGG's general ones. This genome's genes are matched to them by orthology.
Only part of this genome's gene assignments is listed here.

[Genes]
  nfo (PVA46_08095): deoxyribonuclease IV [K01151; EC 3.1.21.2]
  PVA46_02575: hypothetical protein [K01972; EC 6.5.1.2]
  polA (PVA46_03105): DNA polymerase I [K02335; EC 2.7.7.7]
  PVA46_04210: hypothetical protein [K03575; EC 3.2.2.31]
  PVA46_07405: uracil-DNA glycosylase [K03648; EC 3.2.2.27]
  PVA46_04775: DHH family phosphoesterase [K07462; EC 3.1.-.-]
  mutM (PVA46_02060): bifunctional DNA-formamidopyrimidine glycosylase\/DNA-(apurinic or apyrimidinic site) lyase [K10563; EC 3.2.2.23, 4.2.99.18]
  PVA46_01995: endonuclease III [K10773; EC 3.2.2.-, 4.2.99.18]

The pathway described above: Base excision repair - Entomospira culicis
KEGG pathway ecul03410
Class: Genetic Information Processing > Replication and repair
